Target: Commd4
Organism: Mus musculus (translated from human by orthology)
Evidence: text mining, prediction, high-throughput screens or automatic expansion of pathway diagrams; not curated as such by hand
Identifier: Q9CQ02
Protein name: COMM domain-containing protein 4

Text-mined or predicted regulation:
- E2f4 (Transcription factor E2F4) regulates transcription of Commd4 [HTRIdb, PAZAR, DoRothEA confidence D; PMID 17531812]
- Transcription factors without a cited paper, each regulates transcription of Commd4: Atf3, Usf1, Usf2 [ENCODE-proximal]; Cebpa, Ctcf, Ets1, Fos, Gata3 [PAZAR, DoRothEA confidence D]; E2f1 [ARACNe-GTEx, PAZAR, DoRothEA confidence D]; Mitf [JASPAR, PAZAR, DoRothEA confidence C]